Organism: Fictibacillus arsenicus. Proteins placed by automatic annotation (unreviewed entries).

Other members. Genes: ABE41_014555 (A0A1B1Z780)

Pathway: acetoin degradation (ketone degradation) in Fictibacillus arsenicus.
